Organism: Crenobacter intestini. Proteins placed by automatic annotation (unreviewed entries).

Sub-pathway: phenylpyruvate from prephenate
Step 1 of 1: prephenate dehydratase (EC 4.2.1.51); chorismate mutase (EC 5.4.99.5). Genes: pheA (E5K04_00225, A0A4T0V566)
  prephenate + H(+) = 3-phenylpyruvate + CO2 + H2O [RHEA:21648]
  chorismate = prephenate [RHEA:13897]

Pathway: L-phenylalanine biosynthesis (amino-acid biosynthesis) in Crenobacter intestini.
